GMP biosynthesis in Spirosoma arboris

Class: Purine metabolism. Proteins placed by automatic annotation (unreviewed entries).

Sub-pathway: GMP from XMP (L-Gln route)
Step 1 of 1: GMP synthase (glutamine-hydrolyzing) (EC 6.3.5.2). Genes: guaA (GO755_10090, A0A7K1S972)
  XMP + L-glutamine + ATP + H2O = GMP + L-glutamate + AMP + diphosphate + 2 H(+) [RHEA:11680]
